Acetyl-CoA biosynthesis in Oricola cellulosilytica

Class: Metabolic intermediate biosynthesis. Proteins placed by automatic annotation (unreviewed entries).

Sub-pathway: acetyl-CoA from acetate
Step 1 of 2: acetate kinase (EC 2.7.2.1). Genes: ackA (E0D97_08875, A0A4V2MNR4)
  acetate + ATP = acetyl phosphate + ADP [RHEA:11352]
